MapMan bin: Protein modification > glycosylation > N-linked glycosylation > complex N-glycan maturation > class-II glucosidase II heterodimer > subunit alpha
Species: Secale cereale
Database: MapMan bin assignment (PLAZA 5.0)
Identifier: 18.1.1.6.2.1
Parent bin: Protein modification > glycosylation > N-linked glycosylation > complex N-glycan maturation > class-II glucosidase II heterodimer

Genes assigned to this bin (1):
- GWHGASIY038183
